KDO(2)-lipid A biosynthesis in Noviherbaspirillum humi

Class: Glycolipid biosynthesis. Proteins placed by automatic annotation (unreviewed entries).

Other members. Genes: acpP (SAMN06265795_10635, A0A239H0S0)
